L-methionine biosynthesis via salvage pathway in Dyadobacter psychrophilus

Class: Amino-acid biosynthesis. Proteins placed by automatic annotation (unreviewed entries).

Other members. Genes: SAMN05660293_00674 (A0A1T5BWX6)
